Pathway: Pentose phosphate pathway - Pogonomyrmex barbatus (red harvester ant)
KEGG pathway pbar00030
Organism: Pogonomyrmex barbatus (red harvester ant) (Eukaryotes > Animals > Insects > Hymenoptera)
Genes are placed on KEGG's reference pathway by orthology. The organism may not use every step.
Class: Metabolism > Carbohydrate metabolism

The pentose phosphate pathway is a process of glucose turnover that produces NADPH as reducing equivalents and pentoses as essential parts of nucleotides. There are two different phases in the pathway. One is irreversible oxidative phase in which glucose-6P is converted to ribulose-5P by oxidative decarboxylation, and NADPH is generated. The other is reversible non-oxidative phase in which phosphorylated sugars are interconverted to generate xylulose-5P, ribulose-5P, and ribose-5P. Phosphoribosyl pyrophosphate (PRPP) formed from ribose-5P is an activated compound used in the biosynthesis of histidine and purine/pyrimidine nucleotides. This pathway map also shows the Entner-Doudoroff pathway where 6-P-gluconate is dehydrated and then cleaved into pyruvate and glyceraldehyde-3P.

Pentose phosphate pathway (Pentose phosphate cycle) (module M00004, complete in this genome):
(1) beta-D-Glucose 6-phosphate => D-Glucono-1,5-lactone 6-phosphate. beta-D-Glucose 6-phosphate + NADP+ <=> D-Glucono-1,5-lactone 6-phosphate + NADPH + H+ (R02736, EC 1.1.1.363, 1.1.1.49). Catalysed by glucose-6-phosphate 1-dehydrogenase: Zw (105425712). Alternatively: beta-D-Glucose 6-phosphate + NAD+ <=> D-Glucono-1,5-lactone 6-phosphate + NADH + H+ (R10907, EC 1.1.1.363). Catalysed by glucose-6-phosphate 1-dehydrogenase: Zw.
(2) D-Glucono-1,5-lactone 6-phosphate => 6-Phospho-D-gluconate. D-Glucono-1,5-lactone 6-phosphate + H2O <=> 6-Phospho-D-gluconate (R02035, EC 3.1.1.31). Catalysed by 6-phosphogluconolactonase: Pgls (105431609).
(3) 6-Phospho-D-gluconate => D-Ribulose 5-phosphate. 6-Phospho-D-gluconate + NADP+ <=> D-Ribulose 5-phosphate + CO2 + NADPH + H+ (R01528, EC 1.1.1.44). Catalysed by 6-phosphogluconate dehydrogenase: Pgd (105430779). Alternatively: 6-Phospho-D-gluconate + NAD+ <=> D-Ribulose 5-phosphate + CO2 + NADH + H+ (R10221, EC 1.1.1.343). Catalysed by 6-phosphogluconate dehydrogenase: Pgd.
(4) D-Ribulose 5-phosphate <=> D-Xylulose 5-phosphate (R01529, EC 5.1.3.1). Catalysed by ribulose-phosphate 3-epimerase: Rpe (105430049).
(5) From the product of step 3: D-Ribulose 5-phosphate <=> D-Ribose 5-phosphate. D-Ribose 5-phosphate <=> D-Ribulose 5-phosphate (R01056, EC 5.3.1.6). Catalysed by ribose 5-phosphate isomerase A: Rpi (105422166).
(6) D-Ribose 5-phosphate + D-Xylulose 5-phosphate <=> Sedoheptulose 7-phosphate + D-Glyceraldehyde 3-phosphate. Sedoheptulose 7-phosphate + D-Glyceraldehyde 3-phosphate <=> D-Ribose 5-phosphate + D-Xylulose 5-phosphate (R01641, EC 2.2.1.1). Catalysed by transketolase: 105433872.
(7) Sedoheptulose 7-phosphate + D-Glyceraldehyde 3-phosphate <=> D-Erythrose 4-phosphate + D-Fructose 6-phosphate (R08575, EC 2.2.1.2). Catalysed by transaldolase: Taldo (105433088).
(8) D-Erythrose 4-phosphate + D-Xylulose 5-phosphate <=> D-Fructose 6-phosphate + D-Glyceraldehyde 3-phosphate. D-Fructose 6-phosphate + D-Glyceraldehyde 3-phosphate <=> D-Erythrose 4-phosphate + D-Xylulose 5-phosphate (R01067, EC 2.2.1.1). Catalysed by transketolase: 105433872.
(9) D-Fructose 6-phosphate <=> alpha-D-Glucose 6-phosphate. alpha-D-Glucose 6-phosphate <=> D-Fructose 6-phosphate (R13199, EC 5.3.1.9). Catalysed by glucose-6-phosphate isomerase: Pgi (105433307).
(10) alpha-D-Glucose 6-phosphate <=> beta-D-Glucose 6-phosphate (R02739, EC 5.3.1.9). Catalysed by glucose-6-phosphate isomerase: Pgi.

Further reactions:
D-Fructose 6-phosphate => D-Fructose 1,6-bisphosphate. ATP + D-Fructose 6-phosphate <=> ADP + D-Fructose 1,6-bisphosphate (R00756, EC 2.7.1.11). Catalysed by 6-phosphofructokinase 1: Pfk (105425920).
D-Fructose 1,6-bisphosphate <=> D-Glyceraldehyde 3-phosphate. D-Fructose 1,6-bisphosphate <=> Glycerone phosphate + D-Glyceraldehyde 3-phosphate (R01068, EC 4.1.2.13). Catalysed by fructose-bisphosphate aldolase, class I: Ald1 (105433703), 105433706.
D-Ribose 5-phosphate <=> 5-Phospho-alpha-D-ribose 1-diphosphate. ATP + D-Ribose 5-phosphate <=> AMP + 5-Phospho-alpha-D-ribose 1-diphosphate (R01049, EC 2.7.6.1). Catalysed by ribose-phosphate pyrophosphokinase: Prps (105430187).
D-Fructose 1,6-bisphosphate => D-Fructose 6-phosphate. D-Fructose 1,6-bisphosphate + H2O <=> D-Fructose 6-phosphate + Orthophosphate (R00762, EC 3.1.3.11). Catalysed by fructose-1,6-bisphosphatase I: 105428157.
alpha-D-Glucose 6-phosphate <=> beta-D-Fructose 6-phosphate (R02740, EC 5.3.1.9). Catalysed by glucose-6-phosphate isomerase: Pgi.
D-Glycerate => 2-Phospho-D-glycerate. D-Glycerate + ATP <=> 2-Phospho-D-glycerate + ADP (R08572, EC 2.7.1.165). Catalysed by glycerate 2-kinase: 105424242.
D-Glucose => D-Glucono-1,5-lactone. D-Glucose + Quinone <=> D-Glucono-1,5-lactone + Hydroquinone (R00305, EC 1.1.5.9). Catalysed by glucose 1-dehydrogenase (FAD, quinone): 105424264, 105432040, 105432041, 105434306.
D-Ribose <=> D-Ribose 5-phosphate. ATP + D-Ribose <=> ADP + D-Ribose 5-phosphate (R01051, EC 2.7.1.15). Catalysed by ribokinase: 105424977.
alpha-D-Ribose 1-phosphate <=> D-Ribose 5-phosphate (R01057, EC 5.4.2.2, 5.4.2.7). Catalysed by phosphoglucomutase: Pgm1 (105430052); phosphoglucomutase / phosphopentomutase: Pgm2a (105433730).
2-Deoxy-D-ribose 1-phosphate <=> 2-Deoxy-D-ribose 5-phosphate (R02749, EC 5.4.2.7). Catalysed by phosphoglucomutase / phosphopentomutase: Pgm2a.
2-Deoxy-D-ribose 5-phosphate <=> D-Glyceraldehyde 3-phosphate. 2-Deoxy-D-ribose 5-phosphate <=> D-Glyceraldehyde 3-phosphate + Acetaldehyde (R01066, EC 4.1.2.4). Catalysed by deoxyribose-phosphate aldolase: Dera (105425204).
Deoxyribose <=> 2-Deoxy-D-ribose 5-phosphate. 2-Deoxy-D-ribose 5-phosphate + ADP <=> Deoxyribose + ATP (R02750, EC 2.7.1.15). Catalysed by ribokinase: 105424977.

Compounds on the reference map, across all species:
Pyruvate; D-Glucose; D-Fructose 6-phosphate; D-Ribose 5-phosphate; D-Glyceraldehyde 3-phosphate; 5-Phospho-alpha-D-ribose 1-diphosphate; D-Ribose; 3-Phospho-D-glycerate; D-Glucono-1,5-lactone; D-Ribulose 5-phosphate; 2-Dehydro-3-deoxy-D-gluconate; beta-D-Glucose; D-Xylulose 5-phosphate; D-Gluconic acid; D-Glycerate; D-Erythrose 4-phosphate; 6-Phospho-D-gluconate; D-Fructose 1,6-bisphosphate; D-Glyceraldehyde; alpha-D-Ribose 1-phosphate; 2-Phospho-D-glycerate; alpha-D-Glucose 6-phosphate; 2-Deoxy-D-ribose 1-phosphate; 2-Deoxy-D-ribose 5-phosphate; D-Ribose 1,5-bisphosphate; beta-D-Glucose 6-phosphate; D-Ribulose 1,5-bisphosphate; 6-Phospho-2-dehydro-D-gluconate; D-Glucono-1,5-lactone 6-phosphate; Deoxyribose; Sedoheptulose; 2-Amino-2-deoxy-D-gluconate; 2-Dehydro-3-deoxy-6-phospho-D-gluconate; Sedoheptulose 7-phosphate; D-arabino-Hex-3-ulose 6-phosphate; 2-Keto-D-gluconic acid; D-Glucosaminate-6-phosphate

Modules complete in this genome:
Pentose phosphate pathway (Pentose phosphate cycle) (M00004)
PRPP biosynthesis, ribose-5P => PRPP (M00005)
Pentose phosphate pathway, oxidative phase, glucose-6P => ribulose-5P (M00006)
Pentose phosphate pathway, non-oxidative phase, fructose-6P => ribose-5P (M00007)

Related pathways:
Glycolysis / Gluconeogenesis; Pentose and glucuronate interconversions; Galactose metabolism; Purine metabolism; Pyrimidine metabolism; Histidine metabolism; Glyoxylate and dicarboxylate metabolism; Vitamin B6 metabolism
